# Citrate cycle (TCA cycle) - Caenibius sp. WL
KEGG pathway caen00020
Organism: Caenibius sp. WL (Prokaryotes > Bacteria > Alphaproteobacteria > Caenibius)
Projected from a reference pathway through KEGG orthologs, so not all of it need apply to this organism.
Class: Metabolism > Carbohydrate metabolism

The citrate cycle (TCA cycle, Krebs cycle) is an important aerobic pathway for the final steps of the oxidation of carbohydrates and fatty acids. The cycle starts with acetyl-CoA, the activated form of acetate, derived from glycolysis and pyruvate oxidation for carbohydrates and from beta oxidation of fatty acids. The two-carbon acetyl group in acetyl-CoA is transferred to the four-carbon compound of oxaloacetate to form the six-carbon compound of citrate. In a series of reactions two carbons in citrate are oxidized to CO2 and the reaction pathway supplies NADH for use in the oxidative phosphorylation and other metabolic processes. The pathway also supplies important precursor metabolites including 2-oxoglutarate. At the end of the cycle the remaining four-carbon part is transformed back to oxaloacetate. According to the genome sequence data, many organisms seem to lack genes for the full cycle, but contain genes for specific segments.

Citrate cycle (TCA cycle, Krebs cycle) (module M00009, complete in this genome)
1) Acetyl-CoA + Oxaloacetate <=> Citrate. Citrate + CoA <=> Acetyl-CoA + H2O + Oxaloacetate (R00351, EC 2.3.3.1). Catalysed by citrate synthase: K5X80_09790.
2) Citrate <=> Isocitrate. Citrate <=> cis-Aconitate + H2O (R01325, EC 4.2.1.3). Catalysed by aconitate hydratase: acnA (K5X80_16590). Then: Isocitrate <=> cis-Aconitate + H2O (R01900, EC 4.2.1.3). Catalysed by aconitate hydratase: acnA. Alternatively: Citrate <=> Isocitrate (R01324, EC 4.2.1.3). Catalysed by aconitate hydratase: acnA.
3) Isocitrate => 2-Oxoglutarate. Isocitrate + NADP+ <=> Oxalosuccinate + NADPH + H+ (R01899, EC 1.1.1.42). Catalysed by isocitrate dehydrogenase: K5X80_08495. Then: Oxalosuccinate <=> 2-Oxoglutarate + CO2 (R00268, EC 1.1.1.42). Catalysed by isocitrate dehydrogenase: K5X80_08495. Alternatively: Isocitrate + NADP+ <=> 2-Oxoglutarate + CO2 + NADPH + H+ (R00267, EC 1.1.1.42). Catalysed by isocitrate dehydrogenase: K5X80_08495.
4) 2-Oxoglutarate + Enzyme N6-(lipoyl)lysine => [Dihydrolipoyllysine-residue succinyltransferase] S-succinyldihydrolipoyllysine. 2-Oxoglutarate + Thiamin diphosphate <=> 3-Carboxy-1-hydroxypropyl-ThPP + CO2 (R00621, EC 1.2.4.2). Catalysed by 2-oxoglutarate dehydrogenase E1 component: K5X80_08305. Then: 3-Carboxy-1-hydroxypropyl-ThPP + Enzyme N6-(lipoyl)lysine <=> [Dihydrolipoyllysine-residue succinyltransferase] S-succinyldihydrolipoyllysine + Thiamin diphosphate (R03316, EC 1.2.4.2). Catalysed by 2-oxoglutarate dehydrogenase E1 component: K5X80_08305. Alternatively: 2-Oxoglutarate + Enzyme N6-(lipoyl)lysine <=> [Dihydrolipoyllysine-residue succinyltransferase] S-succinyldihydrolipoyllysine + CO2 (R01700, EC 1.2.4.2). Catalysed by 2-oxoglutarate dehydrogenase E1 component: K5X80_08305.
5) [Dihydrolipoyllysine-residue succinyltransferase] S-succinyldihydrolipoyllysine <=> Succinyl-CoA + Enzyme N6-(dihydrolipoyl)lysine. Succinyl-CoA + Enzyme N6-(dihydrolipoyl)lysine <=> CoA + [Dihydrolipoyllysine-residue succinyltransferase] S-succinyldihydrolipoyllysine (R02570, EC 2.3.1.61). Catalysed by 2-oxoglutarate dehydrogenase E2 component (dihydrolipoamide succinyltransferase): odhB (K5X80_08300).
6) Enzyme N6-(dihydrolipoyl)lysine <=> Enzyme N6-(lipoyl)lysine. Enzyme N6-(dihydrolipoyl)lysine + NAD+ <=> Enzyme N6-(lipoyl)lysine + NADH + H+ (R07618, EC 1.8.1.4). Catalysed by dihydrolipoyl dehydrogenase: lpdA (K5X80_08295), lpdA (K5X80_10295), lpdA (K5X80_12850).
- Alternative to steps 4-5: 2-Oxoglutarate <=> Succinyl-CoA. 2 Reduced ferredoxin + Succinyl-CoA + CO2 + 2 H+ <=> 2 Oxidized ferredoxin + 2-Oxoglutarate + CoA (R01197, EC 1.2.7.11, 1.2.7.3). Catalysed by 2-oxoglutarate/2-oxoacid ferredoxin oxidoreductase subunit alpha: K5X80_09395; 2-oxoglutarate/2-oxoacid ferredoxin oxidoreductase subunit beta: K5X80_09400.
7) Succinyl-CoA <=> Succinate. ATP + Succinate + CoA <=> ADP + Orthophosphate + Succinyl-CoA (R00405, EC 6.2.1.5). Catalysed by succinyl-CoA synthetase alpha subunit: sucD (K5X80_08310); succinyl-CoA synthetase beta subunit: sucC (K5X80_01965).
8) Succinate <=> Fumarate. Quinone + Succinate <=> Hydroquinone + Fumarate (R02164, EC 1.3.5.1). Catalysed by succinate dehydrogenase flavoprotein subunit: sdhA (K5X80_09335); succinate dehydrogenase iron-sulfur subunit: K5X80_09605; succinate dehydrogenase cytochrome b subunit: sdhC (K5X80_09325); succinate dehydrogenase membrane anchor subunit: sdhD (K5X80_09330).
9) Fumarate <=> (S)-Malate. (S)-Malate <=> Fumarate + H2O (R01082, EC 4.2.1.2). Catalysed by fumarate hydratase, class I: K5X80_02400; fumarate hydratase, class II: fumC (K5X80_06520).
10) (S)-Malate <=> Oxaloacetate. (S)-Malate + NAD+ <=> Oxaloacetate + NADH + H+ (R00342, EC 1.1.1.37). Catalysed by malate dehydrogenase: mdh (K5X80_08315).

Pyruvate oxidation, pyruvate => acetyl-CoA (module M00307, complete in this genome)
1) Pyruvate + Thiamin diphosphate => 2-(alpha-Hydroxyethyl)thiamine diphosphate. Pyruvate + Thiamin diphosphate <=> 2-(alpha-Hydroxyethyl)thiamine diphosphate + CO2 (R00014, EC 1.2.4.1). Catalysed by pyruvate dehydrogenase E1 component subunit alpha: pdhA (K5X80_10055); pyruvate dehydrogenase E1 component subunit beta: K5X80_10060.
2) 2-(alpha-Hydroxyethyl)thiamine diphosphate + Enzyme N6-(lipoyl)lysine <=> [Dihydrolipoyllysine-residue acetyltransferase] S-acetyldihydrolipoyllysine + Thiamin diphosphate (R03270, EC 1.2.4.1). Catalysed by pyruvate dehydrogenase E1 component subunit alpha: pdhA; pyruvate dehydrogenase E1 component subunit beta: K5X80_10060.
3) [Dihydrolipoyllysine-residue acetyltransferase] S-acetyldihydrolipoyllysine <=> Acetyl-CoA + Enzyme N6-(dihydrolipoyl)lysine. Acetyl-CoA + Enzyme N6-(dihydrolipoyl)lysine <=> CoA + [Dihydrolipoyllysine-residue acetyltransferase] S-acetyldihydrolipoyllysine (R02569, EC 2.3.1.12). Catalysed by pyruvate dehydrogenase E2 component (dihydrolipoyllysine-residue acetyltransferase): K5X80_10300, K5X80_12865.
- Alternative to steps 1-3: Pyruvate => Acetyl-CoA. Pyruvate + CoA + NAD+ <=> Acetyl-CoA + CO2 + NADH + H+ (R00209, EC 1.2.1.104). Catalysed by pyruvate dehydrogenase E1 component subunit alpha: pdhA; pyruvate dehydrogenase E1 component subunit beta: K5X80_10060; dihydrolipoyl dehydrogenase: lpdA; pyruvate dehydrogenase E2 component (dihydrolipoyllysine-residue acetyltransferase): K5X80_10300, K5X80_12865. Alternatively: 2 Reduced ferredoxin + Acetyl-CoA + CO2 + 2 H+ <=> 2 Oxidized ferredoxin + Pyruvate + CoA (R01196, EC 1.2.7.11). Catalysed by 2-oxoglutarate/2-oxoacid ferredoxin oxidoreductase subunit alpha: K5X80_09395; 2-oxoglutarate/2-oxoacid ferredoxin oxidoreductase subunit beta: K5X80_09400.
4) Enzyme N6-(dihydrolipoyl)lysine <=> Enzyme N6-(lipoyl)lysine. Reaction R07618 (lpdA), as in step 6 of module M00009.

Further reactions
- Oxaloacetate => Phosphoenolpyruvate. ATP + Oxaloacetate <=> ADP + Phosphoenolpyruvate + CO2 (R00341, EC 4.1.1.49). Catalysed by phosphoenolpyruvate carboxykinase (ATP): K5X80_07515.

Compounds on the reference map, across all species
Pyruvate; Acetyl-CoA; 2-Oxoglutarate; Oxaloacetate; Succinate; Thiamin diphosphate; Phosphoenolpyruvate; Succinyl-CoA; Fumarate; (S)-Malate; Citrate; Isocitrate; cis-Aconitate; 2-(alpha-Hydroxyethyl)thiamine diphosphate; Oxalosuccinate; 3-Carboxy-1-hydroxypropyl-ThPP; Enzyme N6-(lipoyl)lysine; Enzyme N6-(dihydrolipoyl)lysine; [Dihydrolipoyllysine-residue succinyltransferase] S-succinyldihydrolipoyllysine; [Dihydrolipoyllysine-residue acetyltransferase] S-acetyldihydrolipoyllysine

Modules complete in this genome
- Citrate cycle, first carbon oxidation, oxaloacetate => 2-oxoglutarate (M00010)
- Citrate cycle, second carbon oxidation, 2-oxoglutarate => oxaloacetate (M00011)
- Gluconeogenesis, oxaloacetate => fructose-6P (M00003)
- Citrate cycle (TCA cycle, Krebs cycle) (M00009)
- Pyruvate oxidation, pyruvate => acetyl-CoA (M00307)

Related pathways
- Glycolysis / Gluconeogenesis; Ascorbate and aldarate metabolism; Fatty acid biosynthesis; Fatty acid degradation; Oxidative phosphorylation; Arginine biosynthesis; Alanine, aspartate and glutamate metabolism; Valine, leucine and isoleucine degradation; Tyrosine metabolism; D-Amino acid metabolism; Glyoxylate and dicarboxylate metabolism
